A KEGG organism pathway
Organism: Natronomonas salina (Prokaryotes > Archaea > Methanobacteriota > Natronomonas)
Derived from the reference map by orthology, which does not show that the pathway is active here.

[Reactions]
L-Selenocysteine => L-Alanine + Hydrogen selenide. L-Selenocysteine + Reduced acceptor <=> Hydrogen selenide + L-Alanine + Acceptor (R03599, EC 4.4.1.16). Catalysed by cysteine desulfurase / selenocysteine lyase: HWV07_08185, HWV07_11630, HWV07_12235.
Se-Methyl-L-selenocysteine => Methaneselenol. Se-Methyl-L-selenocysteine + H2O <=> Pyruvate + Ammonia + Methaneselenol (R09366, EC 4.4.1.1). Catalysed by cystathionine gamma-lyase: HWV07_06330, HWV07_15380, HWV07_16265.
Selenohomocysteine => L-Selenomethionine. Selenohomocysteine + 5-Methyltetrahydropteroyltri-L-glutamate <=> L-Selenomethionine + Tetrahydropteroyltri-L-glutamate (R09365, EC 2.1.1.14). Catalysed by 5-methyltetrahydropteroyltriglutamate--homocysteine methyltransferase: HWV07_02505, HWV07_02510.
L-Selenomethionine => Methaneselenol. L-Selenomethionine + H2O <=> Methaneselenol + Ammonia + 2-Oxobutanoate (R04770, EC 4.4.1.1). Catalysed by cystathionine gamma-lyase: HWV07_06330, HWV07_15380, HWV07_16265.
L-Selenomethionine => Selenomethionyl-tRNA(Met). ATP + L-Selenomethionine + tRNA(Met) <=> AMP + Diphosphate + Selenomethionyl-tRNA(Met) (R04773, EC 6.1.1.10). Catalysed by methionyl-tRNA synthetase: metG (HWV07_06005).
Selenite => Hydrogen selenide. Hydrogen selenide + 3 NADP+ + 3 H2O <=> Selenite + 3 NADPH + 5 H+ (R03596, EC 1.8.1.9). Catalysed by thioredoxin reductase (NADPH): HWV07_18795, HWV07_05710, HWV07_11625.
Methylselenic acid => Methaneselenol. 2 NADPH + 2 H+ + Methylselenic acid <=> 2 NADP+ + 2 H2O + Methaneselenol (R09372, EC 1.8.1.9). Catalysed by thioredoxin reductase (NADPH): HWV07_18795, HWV07_05710, HWV07_11625.

Name of this pathway: Selenocompound metabolism - Natronomonas salina
KEGG pathway nsal00450
Class: Metabolism > Metabolism of other amino acids
